Organism: Daucus carota
Source: MapMan bin assignment (PLAZA 5.0)

Genes assigned to this bin (3):
- DCAR_007098
- DCAR_016164
- DCAR_021112

MapMan bin: Protein biosynthesis > aminoacyl-tRNA synthetase activities > threonine-tRNA ligase
Identifier: 17.2.19
Parent bin: Protein biosynthesis > aminoacyl-tRNA synthetase activities
